Chaperonin-mediated protein folding

Organism: Canis familiaris
Source: Reactome R-CFA-390466; GO: protein folding (GO:0006457)

Inferred computationally, by protein orthology, from the curated human pathway; names of forms and residue numbers follow that pathway's proteins.

PMID: 11868281, 12354605, 10753735, 15519848, 12697815, 18708324, 9630229, 11580265

Part of: Protein folding
Sub-pathways:
- Cooperation of PDCL (PhLP1) and TRiC/CCT in G-protein beta folding
- Association of TriC/CCT with target proteins during biosynthesis

Genes (sub-pathways included) (36): A0A8I3RYN2, CCT2, CCT3, CCT4, CCT5, CCT6A, CCT6B, CCT8, CSNK2A1, CSNK2A2, CSNK2B, GNA11, GNA14, GNAQ, GNB1, GNB2, GNB3, GNB4, GNB5, GNG11, GNG13, GNG2, GNG3, GNG4, GNG8, GNGT1, GNGT2, LOC119876513, LOC119877015, PDCL, RGS11, RGS6, RGS7, RGS9, SPHK1, TCP1